Organism: Brachypodium distachyon
Source: PlantRegMap
Method: promoter scan with the factor's binding motif, no further support

Genes with the motif in their promoter (364):
Bradi2g39235, Bradi4g21842, Bradi4g19187, Bradi2g16490, Bradi1g30350, Bradi3g31637, Bradi1g68820, Bradi2g14470, Bradi3g02461, Bradi1g56937, Bradi1g14710, Bradi5g10867, Bradi1g33508, Bradi1g49000, Bradi3g43143, Bradi1g18890, Bradi2g32940, Bradi1g57427, Bradi1g64813, Bradi1g45150, Bradi3g17077, Bradi1g34695, Bradi3g28320, Bradi2g51800, Bradi3g23076,
Bradi3g13196, Bradi1g32560, Bradi3g15097, Bradi2g58415, Bradi4g24565, Bradi1g53461, Bradi1g00405, Bradi4g35880, Bradi5g12982, Bradi4g18910, Bradi3g54375, Bradi2g39710, Bradi4g14951, Bradi5g23390, Bradi4g09776, Bradi5g12100, Bradi1g14870, Bradi5g22146, Bradi3g53508, Bradi1g67240, Bradi2g30695, Bradi5g10370, Bradi2g10017, Bradi4g08025, Bradi5g17690,
Bradi1g56860, Bradi1g61063, Bradi4g26465, Bradi3g48660, Bradi4g37670, Bradi3g04900, Bradi1g28860, Bradi1g37120, Bradi3g04981, Bradi3g29580, Bradi4g05710, Bradi4g11710, Bradi3g43951, Bradi2g22902, Bradi1g19810, Bradi2g20500, Bradi1g22077, Bradi5g15325, Bradi4g18390, Bradi2g06520, Bradi2g38107, Bradi1g23812, Bradi5g03030, Bradi1g42946, Bradi2g25320,
Bradi2g24896, Bradi4g41512, Bradi3g43822, Bradi2g48557, Bradi2g30390, Bradi4g05655, Bradi3g13155, Bradi3g49460, Bradi3g13550, Bradi3g00550, Bradi2g23978, Bradi2g41314, Bradi2g00831, Bradi3g21365, Bradi1g61590, Bradi5g02900, Bradi2g07865, Bradi2g48422, Bradi1g32350, Bradi4g27977, Bradi3g08180, Bradi3g53015, Bradi3g51290, Bradi4g06567, Bradi1g00438,
Bradi1g52136, Bradi1g17320, Bradi3g32780, Bradi1g13412, Bradi1g29352, Bradi3g33606, Bradi1g28940, Bradi4g40903, Bradi3g10422, Bradi1g05276, Bradi4g02400, Bradi3g44060, Bradi1g01250, Bradi5g20650, Bradi1g04240, Bradi2g27657, Bradi2g35780, Bradi3g27795, Bradi1g58450, Bradi3g28006, Bradi3g35840, Bradi4g44950, Bradi1g37860, Bradi1g43860, Bradi2g27687,
Bradi4g40064, Bradi4g23152, Bradi2g43670, Bradi4g00775, Bradi1g13190, Bradi2g07770, Bradi2g59150, Bradi3g31810, Bradi2g42866, Bradi1g08370, Bradi1g02090, Bradi4g43810, Bradi3g60480, Bradi2g44350, Bradi4g15117, Bradi2g61285, Bradi2g35747, Bradi1g78255, Bradi3g32840, Bradi1g73058, Bradi3g19370, Bradi3g41680, Bradi1g13570, Bradi1g10567, Bradi2g08510,
Bradi1g56837, Bradi3g01610, Bradi1g36660, Bradi1g06880, Bradi5g03758, Bradi4g10327, Bradi2g55440, Bradi2g62010, Bradi1g76012, Bradi1g21647, Bradi1g69970, Bradi5g03761, Bradi5g27020, Bradi2g02978, Bradi2g03004, Bradi3g14096, Bradi4g20610, Bradi1g51740, Bradi1g45250, Bradi2g33872, Bradi4g16901, Bradi3g13150, Bradi3g13720, Bradi5g23720, Bradi3g36335,
Bradi4g12131, Bradi4g06410, Bradi1g74930, Bradi1g24720, Bradi1g77415, Bradi1g15201, Bradi2g08810, Bradi5g17440, Bradi3g18652, Bradi2g15157, Bradi2g25720, Bradi2g52520, Bradi1g34350, Bradi3g10530, Bradi4g31066, Bradi2g13367, Bradi2g01412, Bradi2g30830, Bradi2g58503, Bradi4g26119, Bradi2g07096, Bradi1g46500, Bradi3g11066, Bradi4g00777, Bradi4g27341,
Bradi5g00363, Bradi2g62093, Bradi4g44630, Bradi5g03280, Bradi3g00311, Bradi2g54890, Bradi5g10840, Bradi4g15030, Bradi5g27073, Bradi5g26370, Bradi1g42876, Bradi5g09623, Bradi3g52680, Bradi3g01660, Bradi1g47725, Bradi2g40410, Bradi1g24450, Bradi1g01200, Bradi1g56922, Bradi4g14718, Bradi2g36316, Bradi3g35810, Bradi5g08460, Bradi5g20660, Bradi1g62615,
Bradi3g19960, Bradi2g11800, Bradi3g54902, Bradi4g00340, Bradi2g24280, Bradi1g12040, Bradi1g67971, Bradi5g27720, Bradi4g37290, Bradi1g10697, Bradi1g17345, Bradi4g30850, Bradi3g47520, Bradi5g25720, Bradi4g34690, Bradi1g33347, Bradi1g57870, Bradi1g13920, Bradi4g44941, Bradi4g41750, Bradi3g07533, Bradi1g43341, Bradi3g40540, Bradi4g06323, Bradi3g20530,
Bradi4g27892, Bradi2g37799, Bradi1g59715, Bradi2g19700, Bradi1g54950, Bradi1g31060, Bradi5g01193, Bradi3g23378, Bradi3g35225, Bradi1g54670, Bradi4g34530, Bradi1g52685, Bradi1g08120, Bradi1g53300, Bradi4g02480, Bradi4g41367, Bradi2g20400, Bradi2g20955, Bradi2g35750, Bradi1g16208, Bradi2g61197, Bradi1g35653, Bradi1g01455, Bradi3g31720, Bradi2g04110,
Bradi1g75870, Bradi4g02490, Bradi3g19515, Bradi1g56780, Bradi1g72210, Bradi3g06750, Bradi2g21085, Bradi1g51897, Bradi3g47530, Bradi2g43010, Bradi1g39510, Bradi3g16170, Bradi3g03870, Bradi1g27800, Bradi2g18383, Bradi4g03550, Bradi4g35020, Bradi3g45180, Bradi1g50530, Bradi2g47770, Bradi2g20630, Bradi1g28110, Bradi2g61210, Bradi1g25727, Bradi4g13420,
Bradi2g12566, Bradi3g22480, Bradi5g15300, Bradi2g60250, Bradi1g17330, Bradi2g11814, Bradi1g64580, Bradi1g24635, Bradi4g03180, Bradi2g28170, Bradi4g39150, Bradi2g34827, Bradi2g46640, Bradi3g15320, Bradi5g08140, Bradi2g39021, Bradi2g33900, Bradi1g78763, Bradi2g20710, Bradi4g17308, Bradi1g46700, Bradi4g41702, Bradi2g30510, Bradi2g46390, Bradi1g43080,
Bradi1g37230, Bradi4g14937, Bradi1g24070, Bradi2g12671, Bradi1g42440, Bradi1g53830, Bradi1g30520, Bradi4g08750, Bradi1g70530, Bradi3g00320, Bradi4g11640, Bradi5g10102, Bradi5g03258, Bradi2g05208, Bradi1g27920, Bradi1g75780, Bradi1g33507, Bradi3g42290, Bradi2g03947, Bradi3g22335, Bradi3g16860, Bradi4g20105, Bradi2g48680, Bradi1g01590, Bradi2g38010,
Bradi4g23321, Bradi2g30060, Bradi2g43410, Bradi3g53060, Bradi3g08815, Bradi4g17410, Bradi3g09770, Bradi1g26090, Bradi3g44990, Bradi3g11960, Bradi1g28560, Bradi3g38890, Bradi4g32800, Bradi1g69180

Regulon: Bradi3g57567 targets
